Organism: Roseovarius marisflavi. Proteins placed by automatic annotation (unreviewed entries).

Member: molybdopterin synthase (EC 2.8.1.12). Genes: SAMN05444414_13319 (A0A1M7D201)
  2 [molybdopterin-synthase sulfur-carrier protein]-C-terminal-Gly-aminoethanethioate + cyclic pyranopterin phosphate + H2O = molybdopterin + 2 [molybdopterin-synthase sulfur-carrier protein]-C-terminal Gly-Gly + 2 H(+) [RHEA:26333]
Member: molybdopterin molybdotransferase (EC 2.10.1.1). Genes: SAMN05444414_101392 (A0A1M6VLL7), SAMN05444414_107141 (A0A1M6YQH7)
  adenylyl-molybdopterin + molybdate = Mo-molybdopterin + AMP + H(+) [RHEA:35047]
Member: GTP 3',8-cyclase (EC 4.1.99.22). Genes: moaA (SAMN05444414_10158, A0A1M6V275)
  GTP + AH2 + S-adenosyl-L-methionine = (8S)-3',8-cyclo-7,8-dihydroguanosine 5'-triphosphate + 5'-deoxyadenosine + L-methionine + A + H(+) [RHEA:49576]
Member: cyclic pyranopterin monophosphate synthase (EC 4.6.1.17). Genes: moaC (SAMN05444414_101391, A0A1M6VLX8)
  (8S)-3',8-cyclo-7,8-dihydroguanosine 5'-triphosphate = cyclic pyranopterin phosphate + diphosphate [RHEA:49580]
Other members. Genes: SAMN05444414_10117 (A0A1M6V034), SAMN05444414_106114 (A0A1M6YD56)

Pathway: molybdopterin biosynthesis (cofactor biosynthesis) in Roseovarius marisflavi.
